Nutrient uptake > nitrogen assimilation > ammonium assimilation > glutamate synthase activities
Marchantia polymorpha, MapMan bin assignment (MapMan store resource 538)

Identifier: 25.1.4.2
Parent bin: Nutrient uptake > nitrogen assimilation > ammonium assimilation
Child terms with annotated genes: Nutrient uptake > nitrogen assimilation > ammonium assimilation > glutamate synthase activities > Fd-dependent glutamate synthase (Fd-GOGAT) (1); Nutrient uptake > nitrogen assimilation > ammonium assimilation > glutamate synthase activities > NADH-dependent glutamate synthase (NADH-GOGAT) (1)

Nutrient uptake > nitrogen assimilation > ammonium assimilation > glutamate synthase activities > Fd-dependent glutamate synthase (Fd-GOGAT) (1):
- mapoly0023s0027

Nutrient uptake > nitrogen assimilation > ammonium assimilation > glutamate synthase activities > NADH-dependent glutamate synthase (NADH-GOGAT) (1):
mapoly0002s0330
